mRNA surveillance pathway - Cannabis sativa (hemp)
KEGG pathway csav03015
Organism: Cannabis sativa (hemp) (Eukaryotes > Plants > Eudicots > Hemp family)
Genes are placed on KEGG's reference pathway by orthology. The organism may not use every step.
Class: Genetic Information Processing > Translation

The mRNA surveillance pathway is a quality control mechanism that detects and degrades abnormal mRNAs. These pathways include nonsense-mediated mRNA decay (NMD), nonstop mRNA decay (NSD), and no-go decay (NGD). NMD is a mechanism that eliminates mRNAs containing premature translation-termination codons (PTCs). In vertebrates, PTCs trigger efficient NMD when located upstream of an exon junction complex (EJC). Upf3, together with Upf1 and Upf2, may signal the presence of the PTC to the 5'end of the transcript, resulting in decapping and rapid exonucleolytic digestion of the mRNA. In the NSD pathway, which targets mRNAs lacking termination codons, the ribosome is believed to translate through the 3' untranslated region and stall at the end of the poly(A) tail. NSD involves an eRF3-like protein, Ski7p, which is hypothesized to bind the empty A site of the ribosome and recruit the exosome to degrade the mRNA from the 3' end. NGD targets mRNAs with stalls in translation elongation for endonucleolytic cleavage in a process involving the Dom34 and Hbs1 proteins.

## Interactions and regulation (reference wiring, genes placed by orthology)
- Key: -> activation, -| inhibition, => induced expression, =| repressed expression, --- binding, -+- dissociation, ..> indirect effect, -/- lost interaction, ... state change.
- 115720866 [NCBP1] --- 115700793 [NCBP2]; 115717118 [UPF1]
- 115716882 [NUDT21] --- 115694694 [CPSF6_7]/115714232 [CPSF6_7]
- 115698518 [CLP1] --- 115705730 [PCF11]/115711551 [PCF11]
- the complex of 115725472 [CPSF3] + 115716829 [CPSF2] + 133039953 [CPSF1] + 115697204 [CPSF4]/115704319 [CPSF4] --- the complex of 115724500 [PFS2] + 115698659 [WDR82]/115711959 [WDR82] + 115706248 [PPP1C] group (115706248 [PPP1C], 115716031 [PPP1C], 115718952 [PPP1C], 115718998 [PPP1C], 115721221 [PPP1C], 115724054 [PPP1C]) + 115722109 [SSU72]
- 115698245 [SYMPK]/115699992 [SYMPK] --- the complex of 115695680 [CSTF1] + 115712297 [CSTF2] + 133031092 [CSTF3]
- 115707320 [MSI] group (115707320 [MSI], 115712495 [MSI], 115714049 [MSI], 115717471 [MSI], 115723110 [MSI], 115724947 [MSI]) --- 115694820 [PABPC] group (115694820 [PABPC], 115702952 [PABPC], 115707569 [PABPC], 115711430 [PABPC], 115712524 [PABPC], 115715248 [PABPC], 115716462 [PABPC], 115716494 [PABPC], 133033038 [PABPC], 133033067 [PABPC])
- 115698762 [ETF1]/115698763 [ETF1]/115700930 [ETF1] --- the complex of 115717118 [UPF1] + 115706264 [UPF2] + 115695344 [UPF3]/115718999 [UPF3]
- the complex of 115717118 [UPF1] + 115706264 [UPF2] + 115695344 [UPF3]/115718999 [UPF3] --- 115709394 [ERF3]
- 115709394 [ERF3] --- 115694820 [PABPC] group
- 115703195 [SMG1] --- 115695881 [PPP2C] group (115695881 [PPP2C], 115699222 [PPP2C], 115709671 [PPP2C], 115713051 [PPP2C], 115698756 [PPP2R1], 115699489 [PPP2R1], 115707237 [PPP2R2], 115710948 [PPP2R2], 133033540 [PPP2R2], 115712872 [PPP2R3], 115719174 [PPP2R3], 115722217 [PPP2R3], 133029074 [PPP2R3], 115698697 [PPP2R5], 115699088 [PPP2R5], 115701372 [PPP2R5], 115706010 [PPP2R5], 115706173 [PPP2R5], 115707229 [PPP2R5], 115709598 [PPP2R5], 115714993 [PPP2R5], 115716375 [PPP2R5]); 115718976 [SMG7]
- 115703195 [SMG1] -> 115717118 [UPF1] (phosphorylation, binding/association)
- 115718976 [SMG7] --- 115717118 [UPF1]
- 115725432 [HBS1] --- 115721028 [PELO]/133029071 [PELO]

## Genes
- 115720866: nuclear cap-binding protein subunit 1 isoform X1 [K12882]
- 115700793: nuclear cap-binding protein subunit 2 [K12883]
- 115695344: regulator of nonsense transcripts UPF3 isoform X1 [K14328]
- 115718999: regulator of nonsense transcripts UPF3 isoform X1 [K14328]
- 115720794: RNA-binding protein Y14 [K12876]
- 115710094: protein mago nashi homolog [K12877]
- 115699465: eukaryotic initiation factor 4A-3 [K13025; EC 5.6.2.7]
- 115716080: histone deacetylase complex subunit SAP18 isoform X2 [K14324]
- 115725355: uncharacterized protein LOC115725355 [K13114]
- 115714666: uncharacterized protein LOC115714666 [K12875]
- 115710188: serine/arginine-rich splicing factor SR45 [K14325]
- 115699271: THO complex subunit 4D [K12881]
- 115720304: THO complex subunit 4A [K12881]
- 115716309: DEAD-box ATP-dependent RNA helicase 38 [K18655; EC 5.6.2.7]
- 115725555: mRNA export factor GLE1 isoform X1 [K18723]
- 115697999: DEAD-box ATP-dependent RNA helicase 15 isoform X3 [K12812; EC 5.6.2.7]
- 115705283: DEAD-box ATP-dependent RNA helicase 15 [K12812; EC 5.6.2.7]
- 115725736: partner of Y14 and mago [K14294]
- 115721140: uncharacterized protein LOC115721140 [K13171]
- 115696936: uncharacterized protein LOC115696936 [K13917; EC 2.7.7.50, 3.6.1.74]
- 115694707: mRNA cap guanine-N7 methyltransferase 1 [K00565; EC 2.1.1.56]
- 115706094: mRNA cap guanine-N7 methyltransferase 2 [K00565; EC 2.1.1.56]
- 115718953: transcription initiation factor TFIID subunit 15b [K13098]
- 115706101: polyadenylate-binding protein 1 isoform X1 [K14396]
- 115712062: polyadenylate-binding protein 2 isoform X1 [K14396]
- 115725347: polyadenylate-binding protein 2 isoform X1 [K14396]
- 115716882: pre-mRNA cleavage factor Im 25 kDa subunit 2 [K14397]
- 115694694: uncharacterized protein LOC115694694 [K14398]
- 115714232: uncharacterized protein LOC115714232 [K14398]
- 115701580: nuclear poly(A) polymerase 1 [K14376; EC 2.7.7.19]
- 115712646: nuclear poly(A) polymerase 4 [K14376; EC 2.7.7.19]
- 115717439: nuclear poly(A) polymerase 1 [K14376; EC 2.7.7.19]
- 115698518: protein CLP1 homolog [K14399; EC 2.7.1.78]
- 115705730: polyadenylation and cleavage factor homolog 4 isoform X1 [K14400]
- 115711551: polyadenylation and cleavage factor homolog 4 [K14400]
- 133039953: cleavage and polyadenylation specificity factor subunit 1 isoform X1 [K14401]
- 115716829: cleavage and polyadenylation specificity factor subunit 2 [K14402]
- 115725472: cleavage and polyadenylation specificity factor subunit 3-I [K14403; EC 3.1.27.-]
- 115697204: 30-kDa cleavage and polyadenylation specificity factor 30 isoform X1 [K14404]
- 115704319: uncharacterized protein LOC115704319 isoform X1 [K14404]
- 115724500: flowering time control protein FY isoform X1 [K15542]
- 115698659: protein ANTHESIS POMOTING FACTOR 1 isoform X1 [K14962]
- 115711959: protein ANTHESIS POMOTING FACTOR 1 [K14962]
- 115706248: serine/threonine-protein phosphatase PP1 isozyme 4 [K06269; EC 3.1.3.16]
- 115716031: serine/threonine-protein phosphatase PP1 [K06269; EC 3.1.3.16]
- 115718952: serine/threonine-protein phosphatase PP1 isozyme 2 [K06269; EC 3.1.3.16]
- 115718998: serine/threonine-protein phosphatase PP1 isozyme 2 isoform X1 [K06269; EC 3.1.3.16]
- 115721221: serine/threonine-protein phosphatase PP1 isozyme 9 [K06269; EC 3.1.3.16]
- 115724054: serine/threonine-protein phosphatase PP1 isozyme 3 isoform X2 [K06269; EC 3.1.3.16]
- 115722109: uncharacterized protein LOC115722109 isoform X1 [K15544; EC 3.1.3.16]
- 115695680: cleavage stimulation factor subunit 50 isoform X1 [K14406]
- 115712297: cleavage stimulating factor 64 isoform X1 [K14407]
- 133031092: cleavage stimulation factor subunit 77 [K14408]
- 115698245: uncharacterized protein LOC115698245 isoform X1 [K06100]
- 115699992: uncharacterized protein LOC115699992 isoform X1 [K06100]
- 115707320: heterogeneous nuclear ribonucleoprotein 1 [K14411]
- 115712495: uncharacterized protein LOC115712495 [K14411]
- 115714049: heterogeneous nuclear ribonucleoprotein 1 [K14411]
- 115717471: RNA-binding protein 1-like [K14411]
- 115723110: heterogeneous nuclear ribonucleoprotein 1 [K14411]
- 115724947: heterogeneous nuclear ribonucleoprotein 1 isoform X3 [K14411]
- 115694820: small ribosomal subunit protein cS22 [K13126]
- 115702952: polyadenylate-binding protein 8 [K13126]
- 115707569: polyadenylate-binding protein 6 isoform X1 [K13126]
- 115711430: polyadenylate-binding protein 7 [K13126]
- 115712524: polyadenylate-binding protein 3 [K13126]
- 115715248: polyadenylate-binding protein 8 [K13126]
- 115716462: polyadenylate-binding protein 3-like [K13126]
- 115716494: polyadenylate-binding protein 4-like [K13126]
- 133033038: polyadenylate-binding protein 2-like [K13126]
- 133033067: polyadenylate-binding protein 2-like [K13126]
- 115698762: eukaryotic peptide chain release factor subunit 1-3 [K03265]
- 115698763: eukaryotic peptide chain release factor subunit 1-3 [K03265]
- 115700930: eukaryotic peptide chain release factor subunit 1-3-like [K03265]
- 115709394: uncharacterized protein LOC115709394 isoform X1 [K03267]
- 115717118: regulator of nonsense transcripts 1 homolog [K14326; EC 5.6.2.5, 5.6.2.3]
- 115706264: regulator of nonsense transcripts UPF2 [K14327]
- 115703195: uncharacterized protein LOC115703195 [K08873; EC 2.7.11.1]
- 115718976: nonsense-mediated mRNA decay factor SMG7 isoform X1 [K14409]
- 115695881: serine/threonine-protein phosphatase PP2A-3 catalytic subunit isoform X2 [K04382; EC 3.1.3.16]
- 115699222: serine/threonine-protein phosphatase PP2A-3 catalytic subunit [K04382; EC 3.1.3.16]
- 115709671: serine/threonine-protein phosphatase PP2A catalytic subunit [K04382; EC 3.1.3.16]
- 115713051: serine/threonine-protein phosphatase PP2A catalytic subunit [K04382; EC 3.1.3.16]
- 115698756: serine/threonine-protein phosphatase 2A 65 kDa regulatory subunit A beta isoform [K03456]
- 115699489: serine/threonine-protein phosphatase 2A 65 kDa regulatory subunit A beta isoform [K03456]
- 115707237: serine/threonine protein phosphatase 2A 55 kDa regulatory subunit B beta isoform isoform X1 [K04354]
- 115710948: serine/threonine protein phosphatase 2A 55 kDa regulatory subunit B beta isoform isoform X3 [K04354]
- 133033540: serine/threonine protein phosphatase 2A 55 kDa regulatory subunit B beta isoform isoform X1 [K04354]
- 115712872: serine/threonine protein phosphatase 2A regulatory subunit B''alpha isoform X1 [K11583]
- 115719174: serine/threonine protein phosphatase 2A regulatory subunit B''beta [K11583]
- 115722217: probable serine/threonine-protein phosphatase 2A regulatory subunit B'' subunit TON2 [K11583]
- 133029074: serine/threonine protein phosphatase 2A regulatory subunit B''beta-like [K11583]
- 115698697: serine/threonine protein phosphatase 2A 59 kDa regulatory subunit B' gamma isoform [K11584]
- 115699088: serine/threonine protein phosphatase 2A 57 kDa regulatory subunit B' kappa isoform [K11584]
- 115701372: serine/threonine protein phosphatase 2A 57 kDa regulatory subunit B' theta isoform [K11584]
- 115706010: serine/threonine protein phosphatase 2A 57 kDa regulatory subunit B' beta isoform [K11584]
- 115706173: serine/threonine protein phosphatase 2A 57 kDa regulatory subunit B' kappa isoform [K11584]
- 115707229: serine/threonine protein phosphatase 2A 57 kDa regulatory subunit B' epsilon isoform [K11584]
- 115709598: serine/threonine protein phosphatase 2A 57 kDa regulatory subunit B' beta isoform [K11584]
- 115714993: serine/threonine protein phosphatase 2A 59 kDa regulatory subunit B' eta isoform [K11584]
- 115716375: serine/threonine protein phosphatase 2A 57 kDa regulatory subunit B' theta isoform [K11584]
- 115725432: uncharacterized protein LOC115725432 isoform X3 [K14416]
- 115721028: protein PELOTA 1 [K06965]
- 133029071: protein PELOTA 1-like isoform X1 [K06965]
